L-proline biosynthesis in Xylanibacillus composti

Class: Amino-acid biosynthesis. Proteins placed by automatic annotation (unreviewed entries).

Sub-pathway: L-glutamate 5-semialdehyde from L-glutamate
Step 1 of 2: glutamate 5-kinase (EC 2.7.2.11). Genes: proB (XYCOK13_04340, A0A8J4M106)
  L-glutamate + ATP = L-glutamyl 5-phosphate + ADP [RHEA:14877]
Step 2 of 2: glutamate-5-semialdehyde dehydrogenase (EC 1.2.1.41). Genes: proA (XYCOK13_04330, A0A8J4M0L6)
  L-glutamate 5-semialdehyde + phosphate + NADP(+) = L-glutamyl 5-phosphate + NADPH + H(+) [RHEA:19541]

Sub-pathway: L-proline from L-glutamate 5-semialdehyde
Step 1 of 1: pyrroline-5-carboxylate reductase (EC 1.5.1.2). Genes: proC (XYCOK13_04320, A0A8J4H2W8), comER (XYCOK13_25530, A0A8J4H6F4)
  L-proline + NAD(+) = (S)-1-pyrroline-5-carboxylate + NADH + 2 H(+) [RHEA:14105]
  L-proline + NADP(+) = (S)-1-pyrroline-5-carboxylate + NADPH + 2 H(+) [RHEA:14109]
